One subsystem of EMBL GEMs Pediococcus claussenii ATCC BAA 344, a genome-scale metabolic model of Pediococcus claussenii ATCC BAA 344: 3 reactions and 3 genes.
The model file names no subsystems; reactions are grouped by the subsystem or pathway that their identifiers have in BiGG, VMH, KEGG or MetaCyc, so a group may be only a fragment of its pathway.

reaction | equation | compartment | EC | gene rule | PMID
Glycerate kinase | ATP + (R)-Glycerate → 3-Phospho-D-glycerate + ADP + H+ | cytosol | 2.7.1.31 | WP_014216002.1 | -
Glycolate dehydrogenase (NAD) | Glyoxylate + H+ + NADH → Glycolate + NAD+ | cytosol | 1.1.1.79 | WP_014215701.1 or WP_014216156.1 | -
Glycolate dehydrogenase (NADP) | Glyoxylate + H+ + NADPH → Glycolate + NADP+ | cytosol | 1.1.1.79 | WP_014215701.1 or WP_014216156.1 | -

Subsystem: Glyoxylate Metabolism